A KEGG organism pathway
Organism: Chlorobium phaeobacteroides BS1 (Prokaryotes > Bacteria > Chlorobiota > Chlorobium)
Genes are placed on KEGG's reference pathway by orthology. The organism may not use every step.

Reaction sequence 1:
1. L-Methionine => S-Adenosyl-L-methionine. Orthophosphate + Diphosphate + S-Adenosyl-L-methionine <=> ATP + L-Methionine + H2O (R00177, EC 2.5.1.6). Catalysed by S-adenosylmethionine synthetase: Cphamn1_1640, Cphamn1_1822.
2. S-Adenosyl-L-methionine => S-Adenosyl-L-homocysteine. S-Adenosyl-L-methionine + DNA cytosine <=> S-Adenosyl-L-homocysteine + 5-Methylcytosine in DNA (R04858, EC 2.1.1.37). Catalysed by DNA (cytosine-5)-methyltransferase 1: Cphamn1_1413.
3. S-Adenosyl-L-homocysteine => L-Homocysteine. S-Adenosyl-L-homocysteine + H2O <=> Adenosine + L-Homocysteine (R00192, EC 3.13.2.1). Catalysed by adenosylhomocysteinase: Cphamn1_1641.
4. L-Serine + L-Homocysteine => L-Cystathionine. L-Serine + L-Homocysteine <=> L-Cystathionine + H2O (R01290, EC 4.2.1.22). Catalysed by cystathionine beta-synthase: Cphamn1_2178.

Reaction sequence 2:
1. L-Serine <=> O-Acetyl-L-serine. L-Serine + Acetyl-CoA <=> O-Acetyl-L-serine + CoA (R00586, EC 2.3.1.30). Catalysed by serine O-acetyltransferase: Cphamn1_0921.
2. O-Acetyl-L-serine + Hydrogen sulfide => L-Cysteine. O-Acetyl-L-serine + Hydrogen sulfide <=> L-Cysteine + Acetate (R00897, EC 2.5.1.47). Catalysed by cysteine synthase: Cphamn1_0642, Cphamn1_2233.

Reaction sequence 3 (genes listed for only part of it):
1. L-Aspartate => 4-Phospho-L-aspartate. ATP + L-Aspartate <=> ADP + 4-Phospho-L-aspartate (R00480, EC 2.7.2.4). Catalysed by aspartate kinase: Cphamn1_2445; bifunctional aspartokinase / homoserine dehydrogenase 1: Cphamn1_0299.
2. 4-Phospho-L-aspartate => L-Aspartate 4-semialdehyde. L-Aspartate 4-semialdehyde + Orthophosphate + NADP+ <=> 4-Phospho-L-aspartate + NADPH + H+ (R02291, EC 1.2.1.11). Catalysed by aspartate-semialdehyde dehydrogenase: Cphamn1_2183.
3. L-Aspartate 4-semialdehyde <=> L-Homoserine. L-Homoserine + NAD+ <=> L-Aspartate 4-semialdehyde + NADH + H+ (R01773, EC 1.1.1.3). Catalysed by bifunctional aspartokinase / homoserine dehydrogenase 1: Cphamn1_0299. Alternatively: L-Homoserine + NADP+ <=> L-Aspartate 4-semialdehyde + NADPH + H+ (R01775, EC 1.1.1.3). Catalysed by bifunctional aspartokinase / homoserine dehydrogenase 1: Cphamn1_0299.
4. L-Homoserine <=> O-Succinyl-L-homoserine. Succinyl-CoA + L-Homoserine <=> CoA + O-Succinyl-L-homoserine (R01777, EC 2.3.1.46). Catalysed by homoserine O-acetyltransferase/O-succinyltransferase: Cphamn1_0820.
5. O-Succinyl-L-homoserine => L-Cystathionine. Reaction R03260. No gene is listed for this step.
6. From the product of step 3: L-Homoserine => O-Phospho-L-homoserine. ATP + L-Homoserine <=> ADP + O-Phospho-L-homoserine (R01771, EC 2.7.1.39). Catalysed by homoserine kinase: Cphamn1_0296.
7. O-Phospho-L-homoserine => L-Cystathionine. Reaction R13363. No gene is listed for this step.
8. L-Cystathionine => L-Homocysteine. Reaction R01286. No gene is listed for this step.
9. L-Homocysteine => L-Methionine. 5-Methyltetrahydrofolate + L-Homocysteine <=> Tetrahydrofolate + L-Methionine (R00946, EC 2.1.1.13). Catalysed by 5-methyltetrahydrofolate--homocysteine methyltransferase: Cphamn1_2093.

Further reactions:
  5'-Methylthioadenosine => S-Methyl-5-thio-D-ribose 1-phosphate. 5'-Methylthioadenosine + Orthophosphate <=> Adenine + S-Methyl-5-thio-D-ribose 1-phosphate (R01402, EC 2.4.2.28). Catalysed by purine-nucleoside/S-methyl-5'-thioadenosine phosphorylase / adenosine deaminase: Cphamn1_2510.
  S-Methyl-5-thio-D-ribose 1-phosphate <=> S-Methyl-5-thio-D-ribulose 1-phosphate (R04420, EC 5.3.1.23). Catalysed by methylthioribose-1-phosphate isomerase: Cphamn1_1783.
  Methanethiol => L-Methionine. O-Acetyl-L-homoserine + Methanethiol <=> L-Methionine + Acetate (R00651, EC 2.5.1.49). Catalysed by O-acetylhomoserine (thiol)-lyase: Cphamn1_0644, Cphamn1_0819.
  L-Homoserine => O-Acetyl-L-homoserine. Acetyl-CoA + L-Homoserine <=> CoA + O-Acetyl-L-homoserine (R01776, EC 2.3.1.31). Catalysed by homoserine O-acetyltransferase/O-succinyltransferase: Cphamn1_0820.
  O-Acetyl-L-homoserine => L-Homocysteine. O-Acetyl-L-homoserine + Hydrogen sulfide <=> L-Homocysteine + Acetate (R01287, EC 2.5.1.49). Catalysed by O-acetylhomoserine (thiol)-lyase: Cphamn1_0644, Cphamn1_0819.
  O-Acetyl-L-homoserine => L-Homocysteine. O-Acetyl-L-homoserine + Thiosulfate + Thioredoxin + H+ <=> L-Homocysteine + Sulfite + Thioredoxin disulfide + Acetate (R02026). Catalysed by O-acetylhomoserine (thiol)-lyase: Cphamn1_0644, Cphamn1_0819.
  2-Oxobutanoate <=> (S)-2-Aminobutanoate. (S)-2-Aminobutanoate + 2-Oxoglutarate <=> 2-Oxobutanoate + L-Glutamate (R10991, EC 2.6.1.42). Catalysed by branched-chain amino acid aminotransferase: Cphamn1_0607.
  3-Sulfino-L-alanine => 3-Sulfinylpyruvate. 3-Sulfino-L-alanine + 2-Oxoglutarate <=> 3-Sulfinylpyruvate + L-Glutamate (R02619, EC 2.6.1.1). Catalysed by aspartate aminotransferase: Cphamn1_1110.
  L-Cysteine <=> Mercaptopyruvate. L-Cysteine + 2-Oxoglutarate <=> Mercaptopyruvate + Glutamate (R00896, EC 2.6.1.1). Catalysed by aspartate aminotransferase: Cphamn1_1110.
  L-Cysteate <=> 3-Sulfopyruvate. L-Cysteate + 2-Oxoglutarate <=> 3-Sulfopyruvate + L-Glutamate (R02433, EC 2.6.1.1). Catalysed by aspartate aminotransferase: Cphamn1_1110.
  O-Phospho-L-serine <=> 3-Phosphonooxypyruvate. O-Phospho-L-serine + 2-Oxoglutarate <=> 3-Phosphonooxypyruvate + L-Glutamate (R04173, EC 2.6.1.52). Catalysed by phosphoserine aminotransferase: Cphamn1_1568.
  3-Phosphonooxypyruvate <=> 3-Phospho-D-glycerate. 3-Phospho-D-glycerate + NAD+ <=> 3-Phosphonooxypyruvate + NADH + H+ (R01513, EC 1.1.1.95). Catalysed by D-3-phosphoglycerate dehydrogenase / 2-oxoglutarate reductase: Cphamn1_1569.
  O-Phospho-L-serine => L-Cysteine. O-Phospho-L-serine + Hydrogen sulfide <=> L-Cysteine + Orthophosphate (R07274, EC 2.5.1.47). Catalysed by cysteine synthase: Cphamn1_0642, Cphamn1_2233.
  (2R)-3-Sulfolactate <=> 3-Sulfopyruvate. (2R)-3-Sulfolactate + NAD+ <=> 3-Sulfopyruvate + NADH + H+ (R07136, EC 1.1.1.37). Catalysed by malate dehydrogenase: Cphamn1_0832.

Name of this pathway: Cysteine and methionine metabolism - Chlorobium phaeobacteroides BS1
KEGG pathway cpb00270
Class: Metabolism > Amino acid metabolism

Modules complete in this genome:
  Cysteine biosynthesis, serine => cysteine (M00021)
  Methionine degradation (M00035)
